Organism: Octadecabacter arcticus 238. Proteins placed by automatic annotation (unreviewed entries).

Sub-pathway: heme O from protoheme
Step 1 of 1: heme o synthase (EC 2.5.1.141). Genes: ctaB (OA238_c31640, M9RRS2)
  heme b + (2E,6E)-farnesyl diphosphate + H2O = Fe(II)-heme o + diphosphate [RHEA:28070]

Pathway: heme O biosynthesis (porphyrin-containing compound metabolism) in Octadecabacter arcticus 238.
